Dimethylallyl diphosphate biosynthesis in Antarctobacter albus

Class: Isoprenoid biosynthesis. Proteins placed by automatic annotation (unreviewed entries).

Sub-pathway: dimethylallyl diphosphate from (2E)-4-hydroxy-3-methylbutenyl diphosphate
Step 1 of 1: 4-hydroxy-3-methylbut-2-enyl diphosphate reductase (EC 1.17.7.4). Genes: ispH (OA50_02714, A0A0B3S132)
  dimethylallyl diphosphate + 2 oxidized [2Fe-2S]-[ferredoxin] + H2O = (2E)-4-hydroxy-3-methylbut-2-enyl diphosphate + 2 reduced [2Fe-2S]-[ferredoxin] + 2 H(+) [RHEA:24825]
  isopentenyl diphosphate + 2 oxidized [2Fe-2S]-[ferredoxin] + H2O = (2E)-4-hydroxy-3-methylbut-2-enyl diphosphate + 2 reduced [2Fe-2S]-[ferredoxin] + 2 H(+) [RHEA:24488]

Sub-pathway: dimethylallyl diphosphate from isopentenyl diphosphate
Step 1 of 1: isopentenyl-diphosphate Delta-isomerase (EC 5.3.3.2). Genes: idi (OA50_03058, A0A0B3S0U8)
  isopentenyl diphosphate = dimethylallyl diphosphate [RHEA:23284]
